D4A0S1
Organism: Rattus norvegicus (translated from human by orthology)
Identifier: D4A0S1

Regulation collected from pathway and interaction resources:
1. Gsk3b acts on D4A0S1 [PhosphoSite, Sparser, iPTMnet; PMID 22022399, 24390485, 25871347, 29409506]
2. D4A0S1 activates D4A0S1 [SPIKE; PMID 18158309, 18635577]
3. Ube2i (SUMO-conjugating enzyme UBC9) activates D4A0S1 [SIGNOR, SPIKE; PMID 19744555, 20209145]
4. A0A8I6A2T9 acts on D4A0S1 [HPRD, HPRD-phos, PhosphoPoint, PhosphoSite, iPTMnet, phosphoELM; PMID 12560069]
5. A0A8I6A306 inhibits D4A0S1 [SIGNOR, SPIKE; PMID 19010791]
6. Ddx20 activates D4A0S1 [SIGNOR; PMID 16153597]
7. Lats1 activates D4A0S1 [Lit-BM-17, SIGNOR, SPIKE; PMID 20407010]
8. Transcription factors without a cited paper, each regulates transcription of D4A0S1: D4A0S1 [TFe, DoRothEA confidence A]